Organism: Lachnotalea glycerini. Proteins placed by automatic annotation (unreviewed entries).

Sub-pathway: malonyl-CoA from acetyl-CoA
Step 1 of 1: biotin carboxylase (EC 6.3.4.14). Genes: CG710_011415 (A0A255IFV3)
  N(6)-biotinyl-L-lysyl-[protein] + hydrogencarbonate + ATP = N(6)-carboxybiotinyl-L-lysyl-[protein] + ADP + phosphate + H(+) [RHEA:13501]
Step 1 of 1: acetyl-CoA carboxytransferase (EC 2.1.3.15). Genes: accA (CG710_011420, A0A255IGL9), CG710_007210 (A0A371JGR4), accD (CG710_007215, A0A371JGV0), accD (CG710_002860, A0A371JJH8), CG710_002865 (A0A371JJI3)
  N(6)-carboxybiotinyl-L-lysyl-[protein] + acetyl-CoA = N(6)-biotinyl-L-lysyl-[protein] + malonyl-CoA [RHEA:54728]

Pathway: malonyl-CoA biosynthesis (lipid metabolism) in Lachnotalea glycerini.
